# Protein biosynthesis > mRNA quality control

Organism: Erigeron canadensis
Source: MapMan bin assignment (PLAZA 5.0)

Protein biosynthesis > mRNA quality control > Exon Junction complex (EJC) (13):
ECA232G0872 ECA232G4146 ECA233G6223 ECA234G1424 ECA238G0951 ECA238G4732 ECA240G2283 ECA240G2670 ECA240G2789 ECA246G4738 ECA247G0723 ECA247G3305 ECA248G3198

Protein biosynthesis > mRNA quality control > NMD Nonsense-Mediated Decay (14):
ECA236G4953, ECA238G4744, ECA232G0414, ECA238G4557, ECA248G2820, ECA240G0059, ECA240G2689, ECA238G4638, ECA232G2080, ECA236G2880, ECA246G4873, ECA233G4074, ECA233G2375, ECA248G1036

Protein biosynthesis > mRNA quality control > NGD No-Go Decay (7):
ECA233G1402, ECA233G5364, ECA236G3401, ECA246G2438, ECA236G3191, ECA247G1486, ECA240G3107

Identifier: 17.3
Parent bin: Protein biosynthesis
Child terms with annotated genes: Protein biosynthesis > mRNA quality control > Exon Junction complex (EJC) (13); Protein biosynthesis > mRNA quality control > NMD Nonsense-Mediated Decay (14); Protein biosynthesis > mRNA quality control > NGD No-Go Decay (7)
